Pathway: Mismatch repair - Sphingomonas koreensis
KEGG pathway skr03430
Organism: Sphingomonas koreensis (Prokaryotes > Bacteria > Alphaproteobacteria > Sphingomonas)
Genes are placed on KEGG's reference pathway by orthology. The organism may not use every step.
Class: Genetic Information Processing > Replication and repair

Genes:
BRX40_17715: DNA mismatch repair protein MutS [K03555]
BRX40_13040: DNA mismatch repair protein MutL [K03572]
BRX40_14645: DNA helicase II [K03657; EC 5.6.2.4]
BRX40_21110: AAA family ATPase [K03657; EC 5.6.2.4]
BRX40_07915: exodeoxyribonuclease VII large subunit [K03601; EC 3.1.11.6]
BRX40_09770: exodeoxyribonuclease VII small subunit [K03602; EC 3.1.11.6]
BRX40_04730: DNA polymerase III subunit epsilon [K10857; EC 3.1.11.-]
BRX40_21005: single-stranded-DNA-specific exonuclease RecJ [K07462; EC 3.1.-.-]
BRX40_04115: single-stranded DNA-binding protein [K03111]
BRX40_05725: single-stranded DNA-binding protein [K03111]
BRX40_22095: single-stranded DNA-binding protein [K03111]
BRX40_15085: DNA polymerase III subunit alpha [K02337; EC 2.7.7.7]
BRX40_05765: DNA polymerase III subunit beta [K02338; EC 2.7.7.7]
BRX40_08065: DNA polymerase III subunit beta [K02338; EC 2.7.7.7]
BRX40_11475: DNA polymerase III subunit gamma/tau [K02343; EC 2.7.7.7]
BRX40_03730: DNA polymerase III subunit delta [K02340; EC 2.7.7.7]
BRX40_14015: DNA polymerase III subunit delta' [K02341; EC 2.7.7.7]
BRX40_03645: DNA polymerase III subunit epsilon [K02342; EC 2.7.7.7]
BRX40_10460: DNA polymerase III subunit chi [K02339; EC 2.7.7.7]
BRX40_17765: DNA ligase (NAD(+)) LigA [K01972; EC 6.5.1.2]
